Organism: Saprospira grandis Lewin, genome GCF_000250635.1 (Bacteroidota); 7 of 11 orthologous groups of one pathway present.

- ThiC, 4-amino-2-methyl-5-hydroxymethylpyrimidine (HMP) synthase ThiC (COG0422; EC 4.1.99.17): SGRA_RS06485 (WP_015691822.1, 623 aa)
  5-amino-1-(5-phospho-beta-D-ribosyl)imidazole + S-adenosyl-L-methionine = 4-amino-2-methyl-5-(phosphooxymethyl)pyrimidine + CO + 5'-deoxyadenosine + formate + L-methionine + 3 H(+)
- ThiD, Hydroxymethylpyrimidine/phosphomethylpyrimidine kinase (COG0351; EC 2.7.1.49;EC 2.7.4.7): SGRA_RS06500 (WP_015691825.1, 253 aa)
  4-amino-5-hydroxymethyl-2-methylpyrimidine + ATP = 4-amino-2-methyl-5-(phosphooxymethyl)pyrimidine + ADP + H(+); 4-amino-2-methyl-5-(phosphooxymethyl)pyrimidine + ATP = 4-amino-2-methyl-5-(diphosphooxymethyl)pyrimidine + ADP
- ThiS, Sulfur carrier protein ThiS (COG2104): SGRA_RS06480 (WP_050981194.1, 71 aa)
- ThiE, Thiamine monophosphate synthase (COG0352; EC 2.5.1.3): SGRA_RS06495 (WP_148268290.1, 208 aa), SGRA_RS06505 (WP_015691826.1, 218 aa)
  (1) 2-[(2R,5Z)-2-carboxy-4-methylthiazol-5(2H)-ylidene]ethyl phosphate + 4-amino-2-methyl-5-(diphosphooxymethyl)pyrimidine + 2 H(+) = thiamine phosphate + CO2 + diphosphate. (2) 2-(2-carboxy-4-methylthiazol-5-yl)ethyl phosphate + 4-amino-2-methyl-5-(diphosphooxymethyl)pyrimidine + 2 H(+) = thiamine phosphate + CO2 + diphosphate. (3) 4-methyl-5-(2-phosphooxyethyl)-thiazole + 4-amino-2-methyl-5-(diphosphooxymethyl)pyrimidine + H(+) = thiamine phosphate + diphosphate
- ThiG, Thiazole synthase ThiGH, ThiG subunit (COG2022; EC 2.8.1.10): SGRA_RS06510 (WP_002659408.1, 256 aa)
  [ThiS sulfur-carrier protein]-C-terminal-Gly-aminoethanethioate + 2-iminoacetate + 1-deoxy-D-xylulose 5-phosphate = [ThiS sulfur-carrier protein]-C-terminal Gly-Gly + 2-[(2R,5Z)-2-carboxy-4-methylthiazol-5(2H)-ylidene]ethyl phosphate + 2 H2O + H(+)
- ThiH, 2-iminoacetate synthase ThiH (COG1060; EC 4.1.99.19): SGRA_RS06020 (WP_015691719.1, 380 aa), SGRA_RS07410 (WP_245538659.1, 382 aa), SGRA_RS16955 (WP_041329978.1, 402 aa)
  L-tyrosine + S-adenosyl-L-methionine + NADPH = 2-iminoacetate + 4-methylphenol + 5'-deoxyadenosine + L-methionine + NADP(+)
- ThiL, Thiamine monophosphate kinase (COG0611; EC 2.7.4.16): SGRA_RS10750 (WP_015692706.1, 342 aa)
  thiamine phosphate + ATP = thiamine diphosphate + ADP
Not found in this genome: ThiI (COG0301), ThiM (COG2145), ThiN (COG1564), ThiR (COG1992)

Pathway or system: Thiamine biosynthesis.
